MapMan bin: Phytohormone action > salicylic acid
Species: Erigeron canadensis
Database: MapMan bin assignment (PLAZA 5.0)
Identifier: 11.8
Parent bin: Phytohormone action
Child terms with annotated genes: Phytohormone action > salicylic acid > biosynthesis (1); Phytohormone action > salicylic acid > perception and signal transduction (2); Phytohormone action > salicylic acid > conjugation and degradation (2); Phytohormone action > salicylic acid > transport (1)

Phytohormone action > salicylic acid > biosynthesis (1):
ECA247G0496

Phytohormone action > salicylic acid > perception and signal transduction (2):
ECA234G2518, ECA232G1091

Phytohormone action > salicylic acid > conjugation and degradation (2):
ECA240G1452, ECA240G2006

Phytohormone action > salicylic acid > transport (1):
ECA246G1902
